L-histidine biosynthesis in Roseibium suaedae

Class: Amino-acid biosynthesis. Proteins placed by automatic annotation (unreviewed entries).

Sub-pathway: L-histidine from 5-phospho-alpha-D-ribose 1-diphosphate
Step 1 of 9: ATP phosphoribosyltransferase (EC 2.4.2.17). Genes: SAMN05444272_0572 (A0A1M7AK68)
  1-(5-phospho-beta-D-ribosyl)-ATP + diphosphate = 5-phospho-alpha-D-ribose 1-diphosphate + ATP [RHEA:18473]
Step 2 of 9: phosphoribosyl-ATP diphosphatase (EC 3.6.1.31). Genes: hisE (SAMN05444272_3371, A0A1M7MEC9)
  1-(5-phospho-beta-D-ribosyl)-ATP + H2O = 1-(5-phospho-beta-D-ribosyl)-5'-AMP + diphosphate + H(+) [RHEA:22828]
Step 3 of 9: phosphoribosyl-AMP cyclohydrolase (EC 3.5.4.19); phosphoribosyl-ATP diphosphatase (EC 3.6.1.31). Genes: hisI (SAMN05444272_1791, A0A1M7G2S2)
  1-(5-phospho-beta-D-ribosyl)-5'-AMP + H2O = 1-(5-phospho-beta-D-ribosyl)-5-[(5-phospho-beta-D-ribosylamino)methylideneamino]imidazole-4-carboxamide [RHEA:20049]
  1-(5-phospho-beta-D-ribosyl)-ATP + H2O = 1-(5-phospho-beta-D-ribosyl)-5'-AMP + diphosphate + H(+) [RHEA:22828]
Step 4 of 9: 1-(5-phosphoribosyl)-5-[(5-phosphoribosylamino)methylideneamino]imidazole-4-carboxamide isomerase (EC 5.3.1.16). Genes: hisA (SAMN05444272_3373, A0A1M7MED0)
  1-(5-phospho-beta-D-ribosyl)-5-[(5-phospho-beta-D-ribosylamino)methylideneamino]imidazole-4-carboxamide = 5-[(5-phospho-1-deoxy-D-ribulos-1-ylimino)methylamino]-1-(5-phospho-beta-D-ribosyl)imidazole-4-carboxamide [RHEA:15469]
Step 5 of 9: imidazole glycerol-phosphate synthase (EC 4.3.2.10). Genes: hisF (SAMN05444272_3372, A0A1M7ME72)
  5-[(5-phospho-1-deoxy-D-ribulos-1-ylimino)methylamino]-1-(5-phospho-beta-D-ribosyl)imidazole-4-carboxamide + L-glutamine = D-erythro-1-(imidazol-4-yl)glycerol 3-phosphate + 5-amino-1-(5-phospho-beta-D-ribosyl)imidazole-4-carboxamide + L-glutamate + H(+) [RHEA:24793]
Step 5 of 9: imidazole glycerol-phosphate synthase (EC 4.3.2.10); glutaminase (EC 3.5.1.2). Genes: hisH (SAMN05444272_3375, A0A1M7MFS1)
  5-[(5-phospho-1-deoxy-D-ribulos-1-ylimino)methylamino]-1-(5-phospho-beta-D-ribosyl)imidazole-4-carboxamide + L-glutamine = D-erythro-1-(imidazol-4-yl)glycerol 3-phosphate + 5-amino-1-(5-phospho-beta-D-ribosyl)imidazole-4-carboxamide + L-glutamate + H(+) [RHEA:24793]
  L-glutamine + H2O = L-glutamate + NH4(+) [RHEA:15889]
Step 6 of 9: imidazoleglycerol-phosphate dehydratase (EC 4.2.1.19). Genes: hisB (SAMN05444272_3377, A0A1M7MET5)
  D-erythro-1-(imidazol-4-yl)glycerol 3-phosphate = 3-(imidazol-4-yl)-2-oxopropyl phosphate + H2O [RHEA:11040]
Step 7 of 9: histidinol-phosphate transaminase (EC 2.6.1.9). Genes: hisC (SAMN05444272_3458, A0A1M7ML86)
  L-histidinol phosphate + 2-oxoglutarate = 3-(imidazol-4-yl)-2-oxopropyl phosphate + L-glutamate [RHEA:23744]
Step 8 of 9: histidinol-phosphatase (EC 3.1.3.15). Genes: SAMN05444272_2657 (A0A1M7IWJ0)
  L-histidinol phosphate + H2O = L-histidinol + phosphate [RHEA:14465]
Step 9 of 9: histidinol dehydrogenase (EC 1.1.1.23). Genes: hisD (SAMN05444272_0976, A0A1M7BUC1)
  L-histidinol + 2 NAD(+) + H2O = L-histidine + 2 NADH + 3 H(+) [RHEA:20641]
